UDP-N-acetyl-alpha-D-glucosamine biosynthesis in Shewanella fodinae

Class: Nucleotide-sugar biosynthesis. Proteins placed by automatic annotation (unreviewed entries).

Sub-pathway: UDP-N-acetyl-alpha-D-glucosamine from N-acetyl-alpha-D-glucosamine 1-phosphate
Step 1 of 1: UDP-N-acetylglucosamine diphosphorylase (EC 2.7.7.23); glucosamine-1-phosphate N-acetyltransferase (EC 2.3.1.157). Genes: glmU (EDC91_106104, A0A4R2FGP9)
  N-acetyl-alpha-D-glucosamine 1-phosphate + UTP + H(+) = UDP-N-acetyl-alpha-D-glucosamine + diphosphate [RHEA:13509]
  alpha-D-glucosamine 1-phosphate + acetyl-CoA = N-acetyl-alpha-D-glucosamine 1-phosphate + CoA + H(+) [RHEA:13725]
